EMBL GEMs Mycobacterium acapulcensis CSURP1424: Glycerophospholipid metabolism
Organism: Mycobacterium acapulcensis CSURP1424
68 reactions and 19 genes.
The model file names no subsystems; reactions are grouped by the subsystem or pathway that their identifiers have in BiGG, VMH, KEGG or MetaCyc, so a group may be only a fragment of its pathway.

reaction | equation | compartment | EC | gene rule | PMID
Diacylglycerol kinase (n-C16:0) | 1,2-Diacyl-sn-glycerol (dihexadecanoyl, n-C16:0) + ATP -> ADP + H+ + 1,2-dihexadecanoyl-sn-glycerol 3-phosphate | cytosol | 2.7.1.107 | WP_064394717.1 or WP_066810737.1 | -
CDP-diacylglycerol synthetase (n-C16:0) | CTP + H+ + 1,2-dihexadecanoyl-sn-glycerol 3-phosphate -> CDP-1,2-dihexadecanoylglycerol + Diphosphate | cytosol | 2.7.7.41 | WP_064394522.1 or WP_064416910.1 | -
CDPPT160 | CDP-1,2-dihexadecanoylglycerol + Myo-Inositol -> CMP + H+ + Phosphatidyl 1D myo inositol | cytosol | - | WP_064395354.1 | -
Phosphatidylserine syntase (n-C16:0) | CDP-1,2-dihexadecanoylglycerol + L-Serine -> CMP + H+ + Phosphatidylserine (dihexadecanoyl, n-C16:0) | cytosol | 2.7.8.8 | WP_066811333.1 | -
Phosphatidylserine decarboxylase (n-C16:0) | H+ + Phosphatidylserine (dihexadecanoyl, n-C16:0) -> CO2 + Phosphatidylethanolamine (dihexadecanoyl, n-C16:0) | cytosol | 4.1.1.65 | WP_066810758.1 | -
Lysophospholipase L2 (2-acylglycerophosphotidate, n-C12:0) | 2-dodecanoyl-sn-glycerol 3-phosphate + H2O -> Dodecanoate (n-C12:0) + Glycerol 3-phosphate + 2 H+ | cytosol | 3.1.1.5 | - | -
2-acyl-glycerophospho-ethanolamine acyltransferase (n-C12:0) | 2-Acyl-sn-glycero-3-phosphoethanolamine (n-C12:0) + ATP + Dodecanoate (n-C12:0) -> AMP + Phosphatidylethanolamine (didodecanoyl, n-C12:0) + Diphosphate | cytosol | - | WP_064399976.1 | -
2-acyl-glycerophospho-glycerol acyltransferase (n-C12:0) | 2-Acyl-sn-glycero-3-phosphoglycerol (n-C12:0) + ATP + Dodecanoate (n-C12:0) -> AMP + Phosphatidylglycerol (didodecanoyl, n-C12:0) + Diphosphate | cytosol | - | WP_064399976.1 | -
Glycerol-3-phosphate acyltransferase (C12:0) | Dodecanoyl-ACP (n-C12:0ACP) + Glycerol 3-phosphate -> 1-dodecanoyl-sn-glycerol 3-phosphate + Acyl carrier protein | cytosol | 2.3.1.15 | - | -
1-tetradecanoyl-sn-glycerol 3-phosphate O-acyltransferase (n-C12:0) | 1-dodecanoyl-sn-glycerol 3-phosphate + Dodecanoyl-ACP (n-C12:0ACP) -> Acyl carrier protein + 1,2-didodecanoyl-sn-glycerol 3-phosphate | cytosol | 2.3.1.51 | WP_066809419.1 | -
Glycerol-3-phosphate acyltransferase (C14:0) | Glycerol 3-phosphate + Myristoyl-ACP (n-C14:0ACP) -> 1-tetradecanoyl-sn-glycerol 3-phosphate + Acyl carrier protein | cytosol | 2.3.1.15 | - | -
1-tetradecanoyl-sn-glycerol 3-phosphate O-acyltransferase (n-C14:0) | 1-tetradecanoyl-sn-glycerol 3-phosphate + Myristoyl-ACP (n-C14:0ACP) -> Acyl carrier protein + 1,2-ditetradecanoyl-sn-glycerol 3-phosphate | cytosol | 2.3.1.51 | WP_066809419.1 | -
Glycerol-3-phosphate acyltransferase (C14:1) | Glycerol 3-phosphate + Cis-tetradec-7-enoyl-[acyl-carrier protein] (n-C14:1) -> 1-tetradec-7-enoyl-sn-glycerol 3-phosphate + Acyl carrier protein | cytosol | 2.3.1.15 | - | -
1-tetradec-7-enoyl-sn-glycerol 3-phosphate O-acyltransferase (n-C14:1) | 1-tetradec-7-enoyl-sn-glycerol 3-phosphate + Cis-tetradec-7-enoyl-[acyl-carrier protein] (n-C14:1) -> Acyl carrier protein + 1,2-ditetradec-7-enoyl-sn-glycerol 3-phosphate | cytosol | 2.3.1.51 | WP_066809419.1 | -
Glycerol-3-phosphate acyltransferase (C16:0) | Glycerol 3-phosphate + Palmitoyl-ACP (n-C16:0ACP) -> 1-hexadecanoyl-sn-glycerol 3-phosphate + Acyl carrier protein | cytosol | 2.3.1.15 | WP_064426207.1 | -
1-hexadecanoyl-sn-glycerol 3-phosphate O-acyltransferase (n-C16:0) | 1-hexadecanoyl-sn-glycerol 3-phosphate + Palmitoyl-ACP (n-C16:0ACP) -> Acyl carrier protein + 1,2-dihexadecanoyl-sn-glycerol 3-phosphate | cytosol | 2.3.1.51 | WP_064394008.1 or WP_064396924.1 or WP_064399990.1 or WP_066809419.1 | -
Glycerol-3-phosphate acyltransferase (C16:1) | Glycerol 3-phosphate + Cis-hexadec-9-enoyl-[acyl-carrier protein] (n-C16:1) -> 1-hexadec-9-enoyl-sn-glycerol 3-phosphate + Acyl carrier protein | cytosol | 2.3.1.15 | - | -
1-hexadec-7-enoyl-sn-glycerol 3-phosphate O-acyltransferase (n-C16:1) | 1-hexadec-9-enoyl-sn-glycerol 3-phosphate + Cis-hexadec-9-enoyl-[acyl-carrier protein] (n-C16:1) -> Acyl carrier protein + 1,2-dihexadec-9-enoyl-sn-glycerol 3-phosphate | cytosol | 2.3.1.51 | WP_064399990.1 or WP_066809419.1 | -
Glycerol-3-phosphate acyltransferase (C18:0) | Glycerol 3-phosphate + Octadecanoyl-ACP (n-C18:0ACP) -> 1-octadecanoyl-sn-glycerol 3-phosphate + Acyl carrier protein | cytosol | 2.3.1.15 | - | -
1-octadecanoyl-sn-glycerol 3-phosphate O-acyltransferase (n-C18:0) | 1-octadecanoyl-sn-glycerol 3-phosphate + Octadecanoyl-ACP (n-C18:0ACP) -> Acyl carrier protein + 1,2-dioctadecanoyl-sn-glycerol 3-phosphate | cytosol | 2.3.1.51 | WP_064399990.1 or WP_066809419.1 | -
CDP-diacylglycerol synthetase (n-C18:0) | CTP + H+ + 1,2-dioctadecanoyl-sn-glycerol 3-phosphate -> CDP-1,2-dioctadecanoylglycerol + Diphosphate | cytosol | 2.7.7.41 | WP_064394522.1 | -
Phosphatidylserine syntase (n-C18:0) | CDP-1,2-dioctadecanoylglycerol + L-Serine -> CMP + H+ + Phosphatidylserine (dioctadecanoyl, n-C18:0) | cytosol | 2.7.8.8 | WP_066811333.1 | -
Phosphatidylserine decarboxylase (n-C18:0) | H+ + Phosphatidylserine (dioctadecanoyl, n-C18:0) -> CO2 + Phosphatidylethanolamine (dioctadecanoyl, n-C18:0) | cytosol | 4.1.1.65 | WP_066810758.1 | -
Phosphatidate phosphatase (n-C18:0) | H2O + 1,2-dioctadecanoyl-sn-glycerol 3-phosphate -> 1,2-Diacyl-sn-glycerol (dioctadecanoyl, n-C18:0) + Phosphate | cytosol | - | - | -
Diacylglycerol kinase (n-C18:0) | 1,2-Diacyl-sn-glycerol (dioctadecanoyl, n-C18:0) + ATP -> ADP + H+ + 1,2-dioctadecanoyl-sn-glycerol 3-phosphate | cytosol | - | WP_064394717.1 | -
Glycerol-3-phosphate acyltransferase (C18:1) | Glycerol 3-phosphate + Cis-octadec-11-enoyl-[acyl-carrier protein] (n-C18:1) -> 1-octadec-11-enoyl-sn-glycerol 3-phosphate + Acyl carrier protein | cytosol | 2.3.1.15 | - | -
1-octadec-7-enoyl-sn-glycerol 3-phosphate O-acyltransferase (n-C18:1) | 1-octadec-11-enoyl-sn-glycerol 3-phosphate + Cis-octadec-11-enoyl-[acyl-carrier protein] (n-C18:1) -> Acyl carrier protein + 1,2-dioctadec-11-enoyl-sn-glycerol 3-phosphate | cytosol | 2.3.1.51 | WP_064399990.1 or WP_066809419.1 | -
Glycerol-3-phosphate dehydrogenase (NAD) | Glycerol 3-phosphate + Nicotinamide adenine dinucleotide <-> Dihydroxyacetone phosphate + H+ + Nicotinamide adenine dinucleotide - reduced | cytosol | 1.1.1.94 | WP_064396611.1 or WP_066808458.1 or WP_066808747.1 or WP_066810435.1 or WP_099048032.1 | -
Lysophospholipase L2 (2-acylglycerophosphotidate, n-C14:0) | 2-tetradecanoyl-sn-glycerol 3-phosphate + H2O -> Glycerol 3-phosphate + 2 H+ + Tetradecanoate (n-C14:0) | cytosol | 3.1.1.5 | - | -
2-acyl-glycerophospho-ethanolamine acyltransferase (n-C14:0) | 2-Acyl-sn-glycero-3-phosphoethanolamine (n-C14:0) + ATP + Tetradecanoate (n-C14:0) -> AMP + Phosphatidylethanolamine (ditetradecanoyl, n-C14:0) + Diphosphate | cytosol | - | WP_064399976.1 | -
2-acyl-glycerophospho-glycerol acyltransferase (n-C14:0) | 2-Acyl-sn-glycero-3-phosphoglycerol (n-C14:0) + ATP + Tetradecanoate (n-C14:0) -> AMP + Phosphatidylglycerol (ditetradecanoyl, n-C14:0) + Diphosphate | cytosol | - | WP_064399976.1 | -
Lysophospholipase L2 (2-acylglycerophosphotidate, n-C14:1) | 2-tetradec-7-enoyl-sn-glycerol 3-phosphate + H2O -> Glycerol 3-phosphate + 2 H+ + Tetradecenoate (n-C14:1) | cytosol | 3.1.1.5 | - | -
2-acyl-glycerophospho-ethanolamine acyltransferase (n-C14:1) | 2-Acyl-sn-glycero-3-phosphoethanolamine (n-C14:1) + ATP + Tetradecenoate (n-C14:1) -> AMP + Phosphatidylethanolamine (ditetradec-7-enoyl, n-C14:1) + Diphosphate | cytosol | - | WP_064399976.1 | -
2-acyl-glycerophospho-glycerol acyltransferase (n-C14:1) | 2-Acyl-sn-glycero-3-phosphoglycerol (n-C14:1) + ATP + Tetradecenoate (n-C14:1) -> AMP + Phosphatidylglycerol (ditetradec-7-enoyl, n-C14:1) + Diphosphate | cytosol | - | WP_064399976.1 | -
Lysophospholipase L2 (2-acylglycerophosphotidate, n-C16:1) | 2-hexadec-9-enoyl-sn-glycerol 3-phosphate + H2O -> Glycerol 3-phosphate + 2 H+ + Hexadecenoate (n-C16:1) | cytosol | - | - | -
2-acyl-glycerophospho-ethanolamine acyltransferase (n-C16:1) | 2-Acyl-sn-glycero-3-phosphoethanolamine (n-C16:1) + ATP + Hexadecenoate (n-C16:1) -> AMP + Phosphatidylethanolamine (dihexadec-9enoyl, n-C16:1) + Diphosphate | cytosol | - | WP_064399976.1 | -
2-acyl-glycerophospho-glycerol acyltransferase (n-C16:1) | 2-Acyl-sn-glycero-3-phosphoglycerol (n-C16:1) + ATP + Hexadecenoate (n-C16:1) -> AMP + Phosphatidylglycerol (dihexadec-9-enoyl, n-C16:1) + Diphosphate | cytosol | - | WP_064399976.1 | -
Lysophospholipase L2 (2-acylglycerophosphotidate, n-C18:1) | 2-octadec-11-enoyl-sn-glycerol 3-phosphate + H2O -> Glycerol 3-phosphate + 2 H+ + Octadecenoate (n-C18:1) | cytosol | - | - | -
2-acyl-glycerophospho-ethanolamine acyltransferase (n-C18:1) | 2-Acyl-sn-glycero-3-phosphoethanolamine (n-C18:1) + ATP + Octadecenoate (n-C18:1) -> AMP + Phosphatidylethanolamine (dioctadec-11-enoyl, n-C18:1) + Diphosphate | cytosol | - | WP_064399976.1 | -
2-acyl-glycerophospho-glycerol acyltransferase (n-C18:1) | 2-Acyl-sn-glycero-3-phosphoglycerol (n-C18:1) + ATP + Octadecenoate (n-C18:1) -> AMP + Phosphatidylglycerol (dioctadec-11-enoyl, n-C18:1) + Diphosphate | cytosol | - | WP_064399976.1 | -
Lysophospholipase L2 (2-acylglycerophosphoethanolamine, n-C16:0) | 2-Acyl-sn-glycero-3-phosphoethanolamine (n-C16:0) + H2O -> Sn-Glycero-3-phosphoethanolamine + H+ + Hexadecanoate (n-C16:0) | cytosol | 3.1.1.5 | - | -
Glycerophosphodiester phosphodiesterase (Glycerophosphoethanolamine) | Sn-Glycero-3-phosphoethanolamine + H2O -> Ethanolamine + Glycerol 3-phosphate + H+ | cytosol | 3.1.4.46 | WP_066811797.1 | -
2-acyl-glycerophospho-ethanolamine acyltransferase (n-C16:0) | 2-Acyl-sn-glycero-3-phosphoethanolamine (n-C16:0) + ATP + Hexadecanoate (n-C16:0) -> AMP + Phosphatidylethanolamine (dihexadecanoyl, n-C16:0) + Diphosphate | cytosol | 2.3.1.40 | WP_064399976.1 | -
Lysophospholipase L2 (2-acylglycerophosphoethanolamine, n-C18:0) | 2-Acyl-sn-glycero-3-phosphoethanolamine (n-C18:0) + H2O -> Sn-Glycero-3-phosphoethanolamine + H+ + Octadecanoate (n-C18:0) | cytosol | 3.1.1.5 | - | -
2-acyl-glycerophospho-ethanolamine acyltransferase (n-C18:0) | 2-Acyl-sn-glycero-3-phosphoethanolamine (n-C18:0) + ATP + Octadecanoate (n-C18:0) -> AMP + Phosphatidylethanolamine (dioctadecanoyl, n-C18:0) + Diphosphate | cytosol | 2.3.1.40 | WP_064399976.1 | -
2-acyl-glycerophospho-glycerol acyltransferase (n-C18:0) | 2-Acyl-sn-glycero-3-phosphoglycerol (n-C18:0) + ATP + Octadecanoate (n-C18:0) -> AMP + Phosphatidylglycerol (dioctadecanoyl, n-C18:0) + Diphosphate | cytosol | - | WP_064399976.1 | -
Phospholipase A1 (phosphatidate, n-C12:0) (periplasm) | H2O + 1,2-didodecanoyl-sn-glycerol 3-phosphate -> 2-dodecanoyl-sn-glycerol 3-phosphate + Dodecanoate (n-C12:0) | periplasm | 3.1.1.32 | - | -
Phospholipase A1 (phosphatidate, n-C14:0) (periplasm) | H2O + 1,2-ditetradecanoyl-sn-glycerol 3-phosphate -> 2-tetradecanoyl-sn-glycerol 3-phosphate + Tetradecanoate (n-C14:0) | periplasm | 3.1.1.32 | - | -
Phospholipase A1 (phosphatidate, n-C14:1) (periplasm) | H2O + 1,2-ditetradec-7-enoyl-sn-glycerol 3-phosphate -> 2-tetradec-7-enoyl-sn-glycerol 3-phosphate + Tetradecenoate (n-C14:1) | periplasm | 3.1.1.32 | - | -
Phospholipase A1 (phosphatidate, n-C16:1) (periplasm) | H2O + 1,2-dihexadec-9-enoyl-sn-glycerol 3-phosphate -> 2-hexadec-9-enoyl-sn-glycerol 3-phosphate + Hexadecenoate (n-C16:1) | periplasm | - | - | -
Phospholipase A1 (phosphatidate, n-C18:1) (periplasm) | H2O + 1,2-dioctadec-11-enoyl-sn-glycerol 3-phosphate -> 2-octadec-11-enoyl-sn-glycerol 3-phosphate + Octadecenoate (n-C18:1) | periplasm | - | - | -
Phospholipase A1 (phosphatidylethanolamine, n-C12:0) (periplasm) | H2O + Phosphatidylethanolamine (didodecanoyl, n-C12:0) -> 2-Acyl-sn-glycero-3-phosphoethanolamine (n-C12:0) + Dodecanoate (n-C12:0) + H+ | periplasm | - | - | -
Phospholipase A1 (phosphatidylethanolamine, n-C14:0) (periplasm) | H2O + Phosphatidylethanolamine (ditetradecanoyl, n-C14:0) -> 2-Acyl-sn-glycero-3-phosphoethanolamine (n-C14:0) + H+ + Tetradecanoate (n-C14:0) | periplasm | - | - | -
Phospholipase A1 (phosphatidylethanolamine, n-C14:1) (periplasm) | H2O + Phosphatidylethanolamine (ditetradec-7-enoyl, n-C14:1) -> 2-Acyl-sn-glycero-3-phosphoethanolamine (n-C14:1) + H+ + Tetradecenoate (n-C14:1) | periplasm | - | - | -
Phospholipase A1 (phosphatidylethanolamine, n-C16:0) (periplasm) | H2O + Phosphatidylethanolamine (dihexadecanoyl, n-C16:0) -> 2-Acyl-sn-glycero-3-phosphoethanolamine (n-C16:0) + H+ + Hexadecanoate (n-C16:0) | periplasm | 3.1.1.32 | - | -
Phospholipase A1 (phosphatidylethanolamine, n-C16:1) (periplasm) | H2O + Phosphatidylethanolamine (dihexadec-9enoyl, n-C16:1) -> 2-Acyl-sn-glycero-3-phosphoethanolamine (n-C16:1) + H+ + Hexadecenoate (n-C16:1) | periplasm | - | - | -
Phospholipase A1 (phosphatidylethanolamine, n-C18:0) (periplasm) | H2O + Phosphatidylethanolamine (dioctadecanoyl, n-C18:0) -> 2-Acyl-sn-glycero-3-phosphoethanolamine (n-C18:0) + H+ + Octadecanoate (n-C18:0) | periplasm | 3.1.1.32 | - | -
Phospholipase A1 (phosphatidylethanolamine, n-C18:1) (periplasm) | H2O + Phosphatidylethanolamine (dioctadec-11-enoyl, n-C18:1) -> 2-Acyl-sn-glycero-3-phosphoethanolamine (n-C18:1) + H+ + Octadecenoate (n-C18:1) | periplasm | - | - | -
Phospholipase A1 (phosphatidylglycerol, n-C12:0) (periplasm) | H2O + Phosphatidylglycerol (didodecanoyl, n-C12:0) -> 2-Acyl-sn-glycero-3-phosphoglycerol (n-C12:0) + Dodecanoate (n-C12:0) + H+ | periplasm | - | - | -
Phospholipase A1 (phosphatidylglycerol, n-C14:0) (periplasm) | H2O + Phosphatidylglycerol (ditetradecanoyl, n-C14:0) -> 2-Acyl-sn-glycero-3-phosphoglycerol (n-C14:0) + H+ + Tetradecanoate (n-C14:0) | periplasm | - | - | -
Phospholipase A1 (phosphatidylglycerol, n-C14:1) (periplasm) | H2O + Phosphatidylglycerol (ditetradec-7-enoyl, n-C14:1) -> 2-Acyl-sn-glycero-3-phosphoglycerol (n-C14:1) + H+ + Tetradecenoate (n-C14:1) | periplasm | - | - | -
Phospholipase A1 (phosphatidylglycerol, n-C16:1) (periplasm) | H2O + Phosphatidylglycerol (dihexadec-9-enoyl, n-C16:1) -> 2-Acyl-sn-glycero-3-phosphoglycerol (n-C16:1) + H+ + Hexadecenoate (n-C16:1) | periplasm | - | - | -
Phospholipase A1 (phosphatidylglycerol, n-C18:0) (periplasm) | H2O + Phosphatidylglycerol (dioctadecanoyl, n-C18:0) -> 2-Acyl-sn-glycero-3-phosphoglycerol (n-C18:0) + H+ + Octadecanoate (n-C18:0) | periplasm | - | - | -
Phospholipase A1 (phosphatidylglycerol, n-C18:1) (periplasm) | H2O + Phosphatidylglycerol (dioctadec-11-enoyl, n-C18:1) -> 2-Acyl-sn-glycero-3-phosphoglycerol (n-C18:1) + H+ + Octadecenoate (n-C18:1) | periplasm | - | - | -
CDP-Diacylglycerol pyrophostatase (C16:0, C19:0) | H2O + Cdp diacylglycerol (C16:0, C19:0) -> CMP + 2 H+ + 1,2-sn-glycerol 3-phosphate | cytosol | - | - | -
CDP-diacylglycerol synthetase (C16:0, C19:0) | CTP + H+ + 1,2-sn-glycerol 3-phosphate -> Diphosphate + Cdp diacylglycerol (C16:0, C19:0) | cytosol | - | WP_064416910.1 | -
CDAPPA190 | H2O + Cdp diacylglycerol (C19:0, C19:0) -> CMP + 2 H+ + 1,2-sn-glycerol 3-phosphate | cytosol | - | - | -
DASYN190190 | CTP + H+ + 1,2-sn-glycerol 3-phosphate -> Diphosphate + Cdp diacylglycerol (C19:0, C19:0) | cytosol | - | WP_064416910.1 | -